NAD(+) biosynthesis in Pseudomonas floridensis

Class: Cofactor biosynthesis. Proteins placed by automatic annotation (unreviewed entries).

Sub-pathway: iminoaspartate from L-aspartate (oxidase route)
Step 1 of 1: L-aspartate oxidase (EC 1.4.3.16). Genes: BZK31_21890 (A0A1X0N0Q8)
  L-aspartate + O2 = iminosuccinate + H2O2 [RHEA:25876]

Sub-pathway: nicotinate D-ribonucleotide from nicotinate
Step 1 of 1: nicotinate phosphoribosyltransferase (EC 6.3.4.21). Genes: pncB (BZK31_15260, A0A1X0N533), pncB (BZK31_01745, A0A1X0NCI6)
  5-phospho-alpha-D-ribose 1-diphosphate + nicotinate + ATP + H2O = nicotinate beta-D-ribonucleotide + ADP + phosphate + diphosphate [RHEA:36163]

Sub-pathway: deamido-NAD(+) from nicotinate D-ribonucleotide
Step 1 of 1: nicotinate-nucleotide adenylyltransferase (EC 2.7.7.18). Genes: nadD (BZK31_20495, A0A1X0N1W6)
  nicotinate beta-D-ribonucleotide + ATP + H(+) = deamido-NAD(+) + diphosphate [RHEA:22860]

Sub-pathway: NAD(+) from deamido-NAD(+) (ammonia route)
Step 1 of 1: NAD(+) synthase (EC 6.3.1.5). Genes: nadE (BZK31_15265, A0A1X0N4I4), nadE (BZK31_01740, A0A1X0NC60)
  deamido-NAD(+) + NH4(+) + ATP = AMP + diphosphate + NAD(+) + H(+) [RHEA:21188]

Sub-pathway: quinolinate from iminoaspartate
Step 1 of 1: quinolinate synthase (EC 2.5.1.72). Genes: nadA (BZK31_24655, A0A1X0N0Y3)
  iminosuccinate + dihydroxyacetone phosphate = quinolinate + phosphate + 2 H2O + H(+) [RHEA:25888]

Not placed at a step:
Other members. Genes: BZK31_14795 (A0A1X0N4W0)
